Organism: Populus trichocarpa
Source: MapMan bin assignment (PLAZA 5.0)

Flavonol synthase (4):
LOC18097776, LOC7458869, LOC18109811, LOC7495105

MapMan bin: Secondary metabolism > phenolics > flavonoid biosynthesis > flavonols
Identifier: 9.2.2.6
Parent bin: Secondary metabolism > phenolics > flavonoid biosynthesis
Child terms with annotated genes: Secondary metabolism > phenolics > flavonoid biosynthesis > flavonols > flavonol synthase (4)
